Organism: Populus trichocarpa
Source: PlantGSEA

Genes (1):
Potri.006G119600

Gene list: KEGG_NUCLEAR_PORE_COMPLEX_PROTEIN_NUP205
nuclear pore complex protein Nup205
